KBase model GCF_000349945.1: Fatty acid elongation
Organism: Azoarcus sp. KH32C
18 reactions and 43 genes.
The model file names no subsystems; reactions are grouped by the subsystem or pathway that their identifiers have in BiGG, VMH, KEGG or MetaCyc, so a group may be only a fragment of its pathway.

- NAD + (S)-3-Hydroxyhexadecanoyl-CoA ⇌ NADH + H+ + 3-Oxopalmitoyl-CoA in the cytosol. (S)-3-Hydroxyhexadecanoyl-CoA:NAD+ oxidoreductase (EC 1.1.1.211, 1.1.1.35), encoded by AZKH_RS25210 and AZKH_RS23190 and AZKH_RS12415 and AZKH_RS21135 and AZKH_RS21150 and AZKH_RS10675 and AZKH_RS24585 and AZKH_RS11540. KEGG R04737.
- Acetyl-CoA + Myristoyl-CoA ⇌ CoA + 3-Oxopalmitoyl-CoA in the cytosol. myristoyl-CoA:acetylCoA C-myristoyltransferase (EC 2.3.1.155, 2.3.1.16), encoded by AZKH_RS22415 and AZKH_RS23185 and AZKH_RS21130 and AZKH_RS24555 and AZKH_RS11535 and AZKH_RS24535 and AZKH_RS11605 and AZKH_RS08535 and AZKH_RS25175 and AZKH_RS12420 and AZKH_RS02535 and AZKH_RS21155 and AZKH_RS14760 and AZKH_RS11265 and AZKH_RS15715 and AZKH_RS25650. KEGG R03991.
- Acetyl-CoA + Hexanoyl-CoA ⇌ CoA + 3-Oxooctanoyl-CoA in the cytosol. Hexanoyl-CoA:acetyl-CoA C-acyltransferase (EC 2.3.1.16), encoded by AZKH_RS22415 and AZKH_RS11535 and AZKH_RS24555 and AZKH_RS24535 and AZKH_RS11605 and AZKH_RS12420 and AZKH_RS25175 and AZKH_RS11265 and AZKH_RS08535 and AZKH_RS02535 and AZKH_RS25650 and AZKH_RS21155 and AZKH_RS14760 and AZKH_RS21130 and AZKH_RS15715 and AZKH_RS23185. KEGG R04747.
- NAD + (S)-Hydroxyoctanoyl-CoA ⇌ NADH + H+ + 3-Oxooctanoyl-CoA in the cytosol. (S)-Hydroxyoctanoyl-CoA:NAD+ oxidoreductase (EC 1.1.1.211, 1.1.1.35), encoded by AZKH_RS25210 and AZKH_RS23190 and AZKH_RS12415 and AZKH_RS21135 and AZKH_RS21150 and AZKH_RS10675 and AZKH_RS24585 and AZKH_RS11540. KEGG R04745.
- (S)-Hydroxydecanoyl-CoA ⇌ H2O + (2E)-Decenoyl-CoA in the cytosol. (S)-Hydroxydecanoyl-CoA hydro-lyase (EC 4.2.1.17, 4.2.1.74), encoded by AZKH_RS10665 and AZKH_RS21120 and AZKH_RS20570 and AZKH_RS11270 and AZKH_RS12395 and AZKH_RS13585 and AZKH_RS23190 and AZKH_RS12415 and AZKH_RS21135 and AZKH_RS11575 and AZKH_RS21150 and AZKH_RS09775 and AZKH_RS25230 and AZKH_RS12390 and AZKH_RS09170 and AZKH_RS10585 and AZKH_RS22340 and AZKH_RS03645 and AZKH_RS11530 and AZKH_RS11540. KEGG R04744.
- (S)-3-Hydroxydodecanoyl-CoA ⇌ H2O + (2E)-Dodecenoyl-CoA in the cytosol. (S)-3-Hydroxydodecanoyl-CoA hydro-lyase (EC 4.2.1.17, 4.2.1.74), encoded by AZKH_RS10665 and AZKH_RS21120 and AZKH_RS20570 and AZKH_RS11270 and AZKH_RS12395 and AZKH_RS13585 and AZKH_RS23190 and AZKH_RS12415 and AZKH_RS21135 and AZKH_RS11575 and AZKH_RS21150 and AZKH_RS09775 and AZKH_RS25230 and AZKH_RS12390 and AZKH_RS09170 and AZKH_RS10585 and AZKH_RS22340 and AZKH_RS03645 and AZKH_RS11530 and AZKH_RS11540. KEGG R04170.
- NAD + (S)-3-Hydroxytetradecanoyl-CoA ⇌ NADH + H+ + 3-Oxotetradecanoyl-CoA in the cytosol. (S)-3-Hydroxytetradecanoyl-CoA:NAD+ oxidoreductase (EC 1.1.1.211, 1.1.1.35), encoded by AZKH_RS25210 and AZKH_RS23190 and AZKH_RS12415 and AZKH_RS21135 and AZKH_RS21150 and AZKH_RS10675 and AZKH_RS24585 and AZKH_RS11540. KEGG R04739.
- Acetyl-CoA + Lauroyl-CoA ⇌ CoA + 3-Oxotetradecanoyl-CoA in the cytosol. Lauroyl-CoA:acetyl-CoA C-acyltransferase (EC 2.3.1.16), encoded by AZKH_RS22415 and AZKH_RS23185 and AZKH_RS11535 and AZKH_RS24555 and AZKH_RS24535 and AZKH_RS11605 and AZKH_RS12420 and AZKH_RS14760 and AZKH_RS08535 and AZKH_RS25175 and AZKH_RS02535 and AZKH_RS21155 and AZKH_RS11265 and AZKH_RS21130 and AZKH_RS15715 and AZKH_RS25650. KEGG R03858.
- (S)-3-Hydroxyhexadecanoyl-CoA ⇌ H2O + (2E)-Hexadecenoyl-CoA in the cytosol. (S)-3-Hydroxyhexadecanoyl-CoA hydro-lyase (EC 4.2.1.17, 4.2.1.74), encoded by AZKH_RS10665 and AZKH_RS21120 and AZKH_RS20570 and AZKH_RS12395 and AZKH_RS11270 and AZKH_RS13585 and AZKH_RS23190 and AZKH_RS12415 and AZKH_RS21135 and AZKH_RS11575 and AZKH_RS09775 and AZKH_RS03645 and AZKH_RS25230 and AZKH_RS12390 and AZKH_RS09170 and AZKH_RS10585 and AZKH_RS22340 and AZKH_RS21150 and AZKH_RS11530 and AZKH_RS11540. KEGG R04738.
- NAD + (S)-Hydroxydecanoyl-CoA ⇌ NADH + H+ + 3-Oxodecanoyl-CoA in the cytosol. (S)-Hydroxydecanoyl-CoA:NAD+ oxidoreductase (EC 1.1.1.211, 1.1.1.35), encoded by AZKH_RS25210 and AZKH_RS23190 and AZKH_RS12415 and AZKH_RS21135 and AZKH_RS21150 and AZKH_RS10675 and AZKH_RS24585 and AZKH_RS11540. KEGG R04743.
- Acetyl-CoA + Octanoyl-CoA ⇌ CoA + 3-Oxodecanoyl-CoA in the cytosol. Octanoyl-CoA:acetyl-CoA C-acyltransferase (EC 2.3.1.16), encoded by AZKH_RS22415 and AZKH_RS23185 and AZKH_RS21130 and AZKH_RS24555 and AZKH_RS11535 and AZKH_RS24535 and AZKH_RS11605 and AZKH_RS08535 and AZKH_RS25175 and AZKH_RS12420 and AZKH_RS02535 and AZKH_RS21155 and AZKH_RS14760 and AZKH_RS11265 and AZKH_RS15715 and AZKH_RS25650. KEGG R03778.
- (S)-Hydroxyoctanoyl-CoA ⇌ H2O + (2E)-Octenoyl-CoA in the cytosol. (S)-Hydroxyoctanoyl-CoA hydro-lyase (EC 4.2.1.17, 4.2.1.74), encoded by AZKH_RS20570 and AZKH_RS10665 and AZKH_RS21120 and AZKH_RS12395 and AZKH_RS11270 and AZKH_RS13585 and AZKH_RS23190 and AZKH_RS12415 and AZKH_RS21135 and AZKH_RS11575 and AZKH_RS21150 and AZKH_RS09775 and AZKH_RS03645 and AZKH_RS25230 and AZKH_RS09170 and AZKH_RS22340 and AZKH_RS10585 and AZKH_RS12390 and AZKH_RS11530 and AZKH_RS11540. KEGG R04746.
- Acetyl-CoA + Decanoyl-CoA ⇌ CoA + 3-Oxododecanoyl-CoA in the cytosol. Decanoyl-CoA:acetyl-CoA C-acyltransferase (EC 2.3.1.16), encoded by AZKH_RS22415 and AZKH_RS11535 and AZKH_RS24555 and AZKH_RS24535 and AZKH_RS08535 and AZKH_RS12420 and AZKH_RS25175 and AZKH_RS11605 and AZKH_RS14760 and AZKH_RS02535 and AZKH_RS25650 and AZKH_RS21155 and AZKH_RS11265 and AZKH_RS21130 and AZKH_RS15715 and AZKH_RS23185. KEGG R04742.
- NAD + (S)-3-Hydroxydodecanoyl-CoA ⇌ NADH + H+ + 3-Oxododecanoyl-CoA in the cytosol. (S)-3-Hydroxydodecanoyl-CoA:NAD+ oxidoreductase (EC 1.1.1.211, 1.1.1.35), encoded by AZKH_RS25210 and AZKH_RS23190 and AZKH_RS12415 and AZKH_RS21135 and AZKH_RS21150 and AZKH_RS10675 and AZKH_RS24585 and AZKH_RS11540. KEGG R04741.
- NAD + (S)-Hydroxyhexanoyl-CoA ⇌ NADH + H+ + 3-Oxohexanoyl-CoA in the cytosol. (S)-Hydroxyhexanoyl-CoA:NAD+ oxidoreductase (EC 1.1.1.211, 1.1.1.35), encoded by AZKH_RS25210 and AZKH_RS23190 and AZKH_RS12415 and AZKH_RS21135 and AZKH_RS21150 and AZKH_RS10675 and AZKH_RS24585 and AZKH_RS11540. KEGG R04748.
- Acetyl-CoA + Butyryl-CoA ⇌ CoA + 3-Oxohexanoyl-CoA in the cytosol. butanoyl-CoA:acetyl-CoA C-butanoyltransferase (EC 2.3.1.16, 2.3.1.9), encoded by (AZKH_RS22415 and AZKH_RS23185 and AZKH_RS21130 and AZKH_RS24555 and AZKH_RS11535 and AZKH_RS24535 and AZKH_RS11605 and AZKH_RS08535 and AZKH_RS25175 and AZKH_RS12420 and AZKH_RS02535 and AZKH_RS21155 and AZKH_RS14760 and AZKH_RS11265 and AZKH_RS15715 and AZKH_RS25650) or (AZKH_RS09140 and AZKH_RS22415 and AZKH_RS10670 and AZKH_RS11535 and AZKH_RS24555 and AZKH_RS11605 and AZKH_RS14760 and AZKH_RS08535 and AZKH_RS25175 and AZKH_RS02075 and AZKH_RS12420 and AZKH_RS16885 and AZKH_RS02535 and AZKH_RS21155 and AZKH_RS11265 and AZKH_RS21130 and AZKH_RS23185). KEGG R01177.
- (S)-3-Hydroxytetradecanoyl-CoA ⇌ H2O + (2E)-Tetradecenoyl-CoA in the cytosol. (S)-3-Hydroxytetradecanoyl-CoA hydro-lyase (EC 4.2.1.17, 4.2.1.74), encoded by AZKH_RS10665 and AZKH_RS21120 and AZKH_RS20570 and AZKH_RS11270 and AZKH_RS12395 and AZKH_RS13585 and AZKH_RS23190 and AZKH_RS12415 and AZKH_RS21135 and AZKH_RS11575 and AZKH_RS21150 and AZKH_RS09775 and AZKH_RS25230 and AZKH_RS12390 and AZKH_RS09170 and AZKH_RS10585 and AZKH_RS22340 and AZKH_RS03645 and AZKH_RS11530 and AZKH_RS11540. KEGG R04740.
- (S)-Hydroxyhexanoyl-CoA → H2O + (2E)-Hexenoyl-CoA in the cytosol. (S)-Hydroxyhexanoyl-CoA hydro-lyase (EC 4.2.1.-, 4.2.1.17, 4.2.1.74), no gene assigned. KEGG R04749.

Genes: AZKH_RS25210, AZKH_RS23190, AZKH_RS12415, AZKH_RS21135, AZKH_RS21150, AZKH_RS10675, AZKH_RS24585, AZKH_RS11540, AZKH_RS22415, AZKH_RS11535, AZKH_RS24555, AZKH_RS24535, AZKH_RS11605, AZKH_RS12420, AZKH_RS25175, AZKH_RS11265, AZKH_RS08535, AZKH_RS02535, AZKH_RS25650, AZKH_RS21155, AZKH_RS14760, AZKH_RS21130, AZKH_RS15715, AZKH_RS23185, AZKH_RS10665, AZKH_RS21120, AZKH_RS20570, AZKH_RS11270, AZKH_RS12395, AZKH_RS13585, AZKH_RS11575, AZKH_RS09775, AZKH_RS25230, AZKH_RS12390, AZKH_RS09170, AZKH_RS10585, AZKH_RS22340, AZKH_RS03645, AZKH_RS11530, AZKH_RS09140, AZKH_RS10670, AZKH_RS02075, AZKH_RS16885